L-phenylalanine biosynthesis in Parafannyhessea umbonata

Class: Amino-acid biosynthesis. Proteins placed by automatic annotation (unreviewed entries).

Sub-pathway: phenylpyruvate from prephenate
Step 1 of 1: prephenate dehydratase (EC 4.2.1.51); chorismate mutase (EC 5.4.99.5). Genes: SAMN04487824_11161 (A0A1G6L397)
  prephenate + H(+) = 3-phenylpyruvate + CO2 + H2O [RHEA:21648]
  chorismate = prephenate [RHEA:13897]
